A KEGG organism pathway
Organism: Caldicellulosiruptor owensensis (Prokaryotes > Bacteria > other Bacillota > Caldicellulosiruptor)
The steps and any description are KEGG's general ones. This genome's genes are matched to them by orthology.

## Genes
  Calow_1754: Alpha-L-fucosidase [K01206; EC 3.2.1.51]
  Calow_0162: glycoside hydrolase family 2 sugar binding protein [K01192; EC 3.2.1.25]

This pathway is Lysosome - Caldicellulosiruptor owensensis.
KEGG pathway cow04142
Class: Cellular Processes > Transport and catabolism

Lysosomes are membrane-delimited organelles in animal cells serving as the cell's main digestive compartment to which all sorts of macromolecules are delivered for degradation. They contain more than 40 hydrolases in an acidic environment (pH of about 5). After synthesis in the ER, lysosomal enzymes are decorated with mannose-6-phosphate residues, which are recognized by mannose-6-phosphate receptors in the trans-Golgi network. They are packaged into clathrin-coated vesicles and are transported to late endosomes. Substances for digestion are acquired by the lysosomes via a series of processes including endocytosis, phagocytosis, and autophagy.
